EMBL GEMs Actinomyces suimastitidis DSM 15538: Polyprenyl Metabolism
Organism: Actinomyces suimastitidis DSM 15538
5 reactions and 2 genes.
The model file names no subsystems; reactions are grouped by the subsystem or pathway that their identifiers have in BiGG, VMH, KEGG or MetaCyc, so a group may be only a fragment of its pathway.

- Farnesyl diphosphate + 7 Isopentenyl diphosphate -> 7 Diphosphate + (E,E,E,E,E,E,E,Z,Z) Decaprenyl diphosphate in the cytosol. DCPDPS, no gene assigned.
- Isopentenyl diphosphate + (E,E,E,E,E,E,E,Z,Z) Decaprenyl diphosphate -> Diphosphate + Undecaprenyl diphosphate in the cytosol. UDPDPS2, encoded by WP_034285853.1.
- Farnesyl diphosphate + 7 Isopentenyl diphosphate -> 7 Diphosphate + All trans Decaprenyl diphosphate in the cytosol. Decaprenyl synthase (EC 2.5.1.91), no gene assigned.
- Isopentenyl diphosphate + All trans Decaprenyl diphosphate -> Diphosphate + Undecaprenyl diphosphate in the cytosol. Undecaprenyl-diphosphate synthase, encoded by WP_034285853.1.
- 2-C-methyl-D-erythritol 2,4-cyclodiphosphate + H+ -> 1-hydroxy-2-methyl-2-(E)-butenyl 4-diphosphate + H2O in the cytosol. 2C-methyl-D-erythritol 2,4 cyclodiphosphate dehydratase, encoded by WP_051259248.1.